One subsystem of EMBL GEMs Chromobacterium subtsugae PRAA4 1, a genome-scale metabolic model of Chromobacterium subtsugae PRAA4 1: 68 reactions and 66 genes.
The model file names no subsystems; reactions are grouped by the subsystem or pathway that their identifiers have in BiGG, VMH, KEGG or MetaCyc, so a group may be only a fragment of its pathway.

reaction | equation | compartment | EC | gene rule | PMID
2hh24dd hydratase | H2O + 2-Hydroxyhepta-2-4-dienedioate → 2,4-Dihydroxyhept-2-enedioate | cytosol | - | - | -
2,4-dihydroxyhept-2-ene-1,7-dioic acid aldolase | 2,4-Dihydroxyhept-2-enedioate → Pyruvate + Succinic semialdehyde | cytosol | 4.1.2.52 | U6151_RS11080 [WP_080509621_1] | -
Methylisocitrate lyase | Methylisocitrate ⇌ Pyruvate + Succinate | cytosol | 4.1.3.30 | prpB [WP_043580037_1] or WP_065201959.1 | -
Arabinose-5-phosphate isomerase | D-Ribulose 5-phosphate ⇌ D-Arabinose 5-phosphate | cytosol | 5.3.1.13 | U6151_RS07815 [WP_043574495_1] | -
Alpha-amylase | 1,4-alpha-D-glucan → Maltohexaose | cytosol | - | WP_065202925.1 | -
Maltodextrin glucosidase (maltohexaose) | H2O + Maltohexaose → D-Glucose + Maltopentaose | cytosol | 3.2.1.20 | - | -
Maltodextrin glucosidase (maltopentaose) | H2O + Maltopentaose → D-Glucose + Maltotetraose | cytosol | 3.2.1.74 | - | -
Maltodextrin glucosidase (maltotetraose) | H2O + Maltotetraose → D-Glucose + Maltotriose | cytosol | - | - | -
Maltodextrin glucosidase (maltotriose) | H2O + Maltotriose → D-Glucose + Maltose | cytosol | 3.2.1.20 | - | -
N-acetylmuramate 6-phosphate hydrolase | N-acetylmuramate 6-phosphate + H2O → N-Acetyl-D-glucosamine 6-phosphate + D-Lactate | cytosol | 4.2.1.126 | - | -
Alcohol dehydrogenase (methanol) | Methanol + NAD+ ⇌ Formaldehyde + H+ + NADH | cytosol | 1.1.1.244 | WP_065202348.1 | -
Alcohol dehydrogenase (glycerol) | D-Glyceraldehyde + H+ + NADH ⇌ Glycerol + NAD+ | cytosol | 1.1.1.72 | U6151_RS03535 [WP_043576799_1] | -
Glycerol kinase | ATP + Glycerol → ADP + Glycerol 3-phosphate + H+ | cytosol | 2.7.1.30 | glpK [WP_043574921_1] | -
Glycerol-3-phosphate dehydrogenase (NADP) | Glycerol 3-phosphate + NADP+ ⇌ Dihydroxyacetone phosphate + H+ + NADPH | cytosol | 1.1.1.94 | U6151_RS18990 [WP_043580856_1] | -
Alkaline phosphatase | Dihydroxyacetone phosphate + H2O → Dihydroxyacetone + Phosphate | cytosol | 3.1.3.2 | WP_099049645.1 | -
Aldehyde dehydrogenase (phenylacetaldehyde, NAD) | H2O + NAD+ + Phenylacetaldehyde ⇌ 2 H+ + NADH + Phenylacetic acid | cytosol | 1.2.1.5 | - | -
Phenylacetate-CoA ligase | ATP + CoA + Phenylacetic acid → AMP + Phenylacetyl-CoA + Diphosphate | cytosol | 6.2.1.30 | WP_047236722.1 or WP_065201944.1 | -
Aldehyde dehydrogenase (propanal, NADP) | H2O + NADP+ + Propanal → 2 H+ + NADPH + Propionate (n-C3:0) | cytosol | - | adh [WP_043575134_1] | -
Acetate-CoA ligase (ADP-forming) | ATP + CoA + Propionate (n-C3:0) → ADP + Phosphate + Propanoyl-CoA | cytosol | 6.2.1.13 | U6151_RS16100 [WP_043577799_1] | -
2-methylcitrate synthase | H2O + Oxaloacetate + Propanoyl-CoA → 2-Methylcitrate + CoA + H+ | cytosol | 2.3.3.5 | WP_065202591.1 | -
2-methylcitrate dehydratase | 2-Methylcitrate → Cis-2-Methylaconitate + H2O | cytosol | 4.2.1.79 | - | -
2-methylisocitrate dehydratase | Cis-2-Methylaconitate + H2O ⇌ Methylisocitrate | cytosol | 4.2.1.99 | WP_047237031.1 or WP_065202267.1 or WP_065202268.1 | -
Phosphate acetyltransferase | Phosphate + Propanoyl-CoA → CoA + Propanoyl phosphate | cytosol | 2.3.1.8 | pta [WP_043575275_1] | -
Propionate kinase | ADP + Propanoyl phosphate ⇌ ATP + Propionate (n-C3:0) | cytosol | 2.7.2.15 | U6151_RS05700 [WP_043576685_1] or WP_047244341.1 | -
Allantoate amidohydrolase | Allantoate + 2 H+ + 2 H2O → CO2 + 2 Ammonium + (-)-Ureidoglycolate | cytosol | 3.5.3.9 | - | -
L-fucose isomerase | D Arabinose ⇌ D-Ribulose | cytosol | 5.3.1.3 | WP_065202330.1 | -
Arginine deiminase | L-Arginine + H2O → L-Citrulline + Ammonium | cytosol | 3.5.3.6 | WP_047237194.1 | -
Butyraldehyde:ferredoxin oxidoreductase | Butanal + H2O + Ferredoxin (oxidized form 4:2) ⇌ Butyrate (n-C4:0) + 3 H+ + Ferredoxin (reduced form 4:2) | cytosol | - | - | -
3-methyl-2-oxopentanoate dehydrogenase (ferredoxin) | (S)-3-Methyl-2-oxopentanoate + CoA + Ferredoxin (oxidized form 4:2) ⇌ CO2 + H+ + 2-Methylbutanoyl-CoA + Ferredoxin (reduced form 4:2) | cytosol | - | - | -
3,5-cyclic-nucleotide phosphodiesterase | H2O + Cyclic diguanosine monophosphate → H+ + 5-Phosphoguanylyl(3->5)guanosine | cytosol | - | U6151_RS07200 [WP_043574259_1] or WP_043574701.1 or U6151_RS01795 [WP_043575089_1] or U6151_RS01830 [WP_043575214_1] or U6151_RS17965 [WP_043575472_1] or ntrC [WP_043576398_1] or U6151_RS13805 [WP_043577439_1] or WP_047237179.1 or WP_047237952.1 or WP_047238613.1 or WP_047258630.1 or WP_065202169.1 or WP_065202771.1 or WP_099049668.1 | -
Deoxyribokinase | ATP + Deoxyribose → 2-Deoxy-D-ribose 5-phosphate + ADP + H+ | cytosol | 2.7.1.15 | WP_047238489.1 | -
Deoxyribose-phosphate aldolase | 2-Deoxy-D-ribose 5-phosphate → Acetaldehyde + Glyceraldehyde 3-phosphate | cytosol | 4.1.2.4 | WP_065202323.1 | -
Aldehyde dehydrogenase (acetaldehyde, NAD) | Acetaldehyde + H2O + NAD+ → Acetate + 2 H+ + NADH | cytosol | 1.2.1.5 | adh [WP_043575134_1] | -
Aldehyde dehydrogenase (acetaldehyde, NADP) | Acetaldehyde + H2O + NADP+ → Acetate + 2 H+ + NADPH | cytosol | 1.2.1.5 | adh [WP_043575134_1] | -
Phosphopentomutase 2 (deoxyribose) | 2-Deoxy-D-ribose 1-phosphate ⇌ 2-Deoxy-D-ribose 5-phosphate | cytosol | 5.4.2.7 | WP_065202324.1 | -
D(-)-tartrate dehydratase | D-tartrate → H2O + Oxaloacetate | cytosol | 4.2.1.81 | WP_065201897.1 | -
Formyl-CoA Transferase | Formyl-CoA + Oxalate ⇌ Formate + Oxalyl-CoA | cytosol | 2.8.3.16 | U6151_RS04740 [WP_043579727_1] | -
Fructose-1-phosphate kinase | ATP + D-Fructose 1-phosphate → ADP + D-Fructose 1,6-bisphosphate + H+ | cytosol | 2.7.1.56 | WP_047238616.1 | -
Glycerol-2-phosphate phosphatase | Glycerol 2-phosphate + H2O → Glycerol + Phosphate | cytosol | 3.1.3.19 | U6151_RS06180 [WP_043576476_1] | -
Glucarate dehydratase | D-Glucarate → 5-Dehydro-4-deoxy-D-glucarate + H2O | cytosol | 4.2.1.40 | - | -
5-dehydro-4-deoxyglucarate aldolase | 5-Dehydro-4-deoxy-D-glucarate → 2-Hydroxy-3-oxopropanoate + Pyruvate | cytosol | 4.1.2.20 | U6151_RS11080 [WP_080509621_1] | -
Tartronate semialdehyde reductase | 2-Hydroxy-3-oxopropanoate + H+ + NADH ⇌ (R)-Glycerate + NAD+ | cytosol | 1.1.1.60 | U6151_RS04980 [WP_043579809_1] | -
Gluconokinase | ATP + D-Gluconate → 6-Phospho-D-gluconate + ADP + H+ | cytosol | 2.7.1.12 | WP_065202915.1 | -
Hydroxypyruvate reductase (NADH) | H+ + Hydroxypyruvate + NADH → (R)-Glycerate + NAD+ | cytosol | 1.1.1.81 | U6151_RS16205 [WP_043577838_1] or WP_065202312.1 | -
Hydroxypyruvate reductase (NADPH) | H+ + Hydroxypyruvate + NADPH → (R)-Glycerate + NADP+ | cytosol | 1.1.1.81 | U6151_RS16205 [WP_043577838_1] | -
Lactaldehyde dehydrogenase | H2O + L-Lactaldehyde + NAD+ → 2 H+ + L-Lactate + NADH | cytosol | 1.2.1.22 | adh [WP_043575134_1] or WP_047248929.1 | -
Lacaldehyde reductase (S-propane-1,2-diol forming) | H+ + L-Lactaldehyde + NADH ⇌ (S)-Propane-1,2-diol + NAD+ | cytosol | 1.1.1.77 | - | -
2-Oxobutanoate formate lyase | 2-Oxobutanoate + CoA → Formate + Propanoyl-CoA | cytosol | 2.3.1.54 | WP_047244424.1 or (WP_047244423.1 and WP_047244424.1) | -
Phosphoglycolate phosphatase | 2-Phosphoglycolate + H2O → Glycolate + Phosphate | cytosol | 3.1.3.18 | U6151_RS10960 [WP_043573401_1] or WP_052878088.1 | -
Phosphoglucomutase | D-Glucose 1-phosphate ⇌ D-Glucose 6-phosphate | cytosol | 5.4.2.5 | WP_080509502.1 | -
Phosphomannomutase | D-Mannose 1-phosphate ⇌ D-Mannose 6-phosphate | cytosol | 5.4.2.8 | U6151_RS14075 [WP_043580641_1] | -
Mannose 6-phosphate phosphatase | H2O + D-Mannose 6-phosphate → D-Mannose + Phosphate | cytosol | - | WP_047238003.1 | -
Hexokinase (D-mannose:ATP) | ATP + D-Mannose → ADP + H+ + D-Mannose 6-phosphate | cytosol | 2.7.1.7 | - | -
Phosphopentomutase | Alpha-D-Ribose 1-phosphate ⇌ Alpha-D-Ribose 5-phosphate | cytosol | 5.4.2, 5.4.2.2, 5.4.2.7 | WP_065202324.1 | -
Ribokinase | ATP + D-Ribose → ADP + H+ + Alpha-D-Ribose 5-phosphate | cytosol | 2.7.1.15 | WP_047238489.1 | -
Taurine dioxygenase | 2-Oxoglutarate + O2 + Taurine → Aminoacetaldehyde + CO2 + H+ + Sulfite + Succinate | cytosol | 1.14.11.17 | U6151_RS21340 [WP_043579461_1] or WP_047237478.1 | -
Trehalose-6-phosphate hydrolase | H2O + Alpha,alpha'-Trehalose 6-phosphate → D-Glucose 6-phosphate + D-Glucose | cytosol | 3.2.1.93 | WP_047243465.1 | -
UDP-N-acetyl-D-galactosamine pyrophosphohydrolase (periplasm) | H2O + UDP-N-acetyl-D-galactosamine → N-Acetyl-D-galactosamine 1-phosphate + 2 H+ + UMP | periplasm | 3.6.1.45 | WP_047237708.1 | -
UDP-N-acetyl-D-glucosamine pyrophosphohydrolase (periplasm) | H2O + UDP-N-acetyl-D-glucosamine → N-Acetyl-D-glucosamine 1-phosphate + 2 H+ + UMP | periplasm | 3.6.1.45 | WP_047237708.1 | -
UDPglucose 4-epimerase | UDPglucose ⇌ UDPgalactose | cytosol | 5.1.3.2 | galE [WP_043575659_1] or U6151_RS20735 [WP_047238276_1] or WP_099049655.1 | -
UDPgalactose pyrophosphohydrolase | H2O + UDPgalactose → Alpha-D-Galactose 1-phosphate + 2 H+ + UMP | periplasm | 3.6.1.45 | WP_047237708.1 | -
UDPglucose pyrophosphohydrolase | H2O + UDPglucose → D-Glucose 1-phosphate + 2 H+ + UMP | periplasm | 3.6.1.9 | WP_047237708.1 | -
UDP-D-glucuronate pyrophosphohydrolase (periplasm) | H2O + UDP-D-glucuronate → D-Glucuronate 1-phosphate + 2 H+ + UMP | periplasm | - | WP_047237708.1 | -
Glucuronate 1-phosphate phosphatase (periplasm) | D-Glucuronate 1-phosphate + H2O → D-Glucuronate + Phosphate | periplasm | - | - | -
Gamma-glutamyl-gamma aminobutyric acid dehydrogenase | Gamma-glutamyl-gamma-butyraldehyde + H2O + NADP+ ⇌ Gamma-glutamyl-gamma aminobutyric acid + 2 H+ + NADPH | cytosol | 1.2.1.- | - | -
Gamma-glutamyl-gamma-aminobutyric acid hydrolase | Gamma-glutamyl-gamma aminobutyric acid + H2O → 4-Aminobutanoate + L-Glutamate | cytosol | 3.5.1.94 | WP_047249453.1 | -
Gamma glutamyl putrescine synthase | ATP + L-Glutamate + Putrescine → ADP + Gamma-glutamyl-putrescine + H+ + Phosphate | cytosol | 6.3.1.11 | U6151_RS12170 [WP_043572479_1] | -
Gamma glutamyl putrescine oxidase | Gamma-glutamyl-putrescine + H2O + O2 → Gamma-glutamyl-gamma-butyraldehyde + Hydrogen peroxide + Ammonium | cytosol | - | U6151_RS18140 [WP_043575516_1] | -

Subsystem: Alternate Carbon Metabolism